One subsystem of phaeogem Pleurocladia lacustris, a genome-scale metabolic model of Pleurocladia lacustris: 7 reactions and 34 genes.

- 2 acetyl-CoA <=> acetoacetyl-CoA + coenzyme A in the cytosol. Acetyl-CoA:acetyl-CoA C-acetyltransferase, encoded by (P_lacustris_contig1882_5181_1) or (P_lacustris_contig461_10835_1) or (P_lacustris_contig118_1358_1) or (P_lacustris_contig79_14474_1) or (P_lacustris_contig839_14925_1) or (P_lacustris_contig896_15425_1).
- (S)-3-hydroxybutanoyl-CoA + NAD+ <=> acetoacetyl-CoA + NADH + H+ in the cytosol. (S)-3-Hydroxybutanoyl-CoA:NAD+ oxidoreductase, encoded by (P_lacustris_contig499_11291_1) or (P_lacustris_contig115_1154_1) or (P_lacustris_contig461_10835_1) or (P_lacustris_contig1882_5181_1) or (P_lacustris_contig609_12628_1) or (P_lacustris_contig196_5531_1) or (P_lacustris_contig1233_1722_1) or (P_lacustris_contig839_14925_1) or (P_lacustris_contig1100_850_1) or (P_lacustris_contig618_12705_1) or (P_lacustris_contig663_13237_1).
- (R)-methylmalonyl-CoA <=> succinyl-CoA in the cytosol. (R)-2-Methyl-3-oxopropanoyl-CoA CoA-carbonylmutase, encoded by P_lacustris_contig1101_854_1.
- ATP + propanoyl-CoA + hydrogencarbonate <=> H+ + (S)-methylmalonyl-CoA + phosphate + ADP in the cytosol. Propanoyl-CoA:carbon-dioxide ligase (ADP-forming), encoded by (P_lacustris_contig24_7214_1) or (P_lacustris_contig1968_5563_1) or (P_lacustris_contig2497_7484_1) or (P_lacustris_contig2497_7483_1 and P_lacustris_contig2497_7484_1 and P_lacustris_contig1892_5228_1) or (P_lacustris_contig23_6854_1) or (P_lacustris_contig2497_7483_1 and P_lacustris_contig1892_5228_1).
- hydrogencarbonate + H+ <=> CO2 + H2O in the cytosol. Carbonic acid hydro-lyase, encoded by (P_lacustris_contig23_6850_1) or (P_lacustris_contig872_15217_1) or (P_lacustris_contig1572_3751_1) or (P_lacustris_contig890_15375_1) or (P_lacustris_contig3_8500_1).
- hydrogencarbonate + a [biotin carboxyl-carrier-protein dimer]-N6-biotinyl-L-lysine + ATP => phosphate + a [carboxyl-carrier protein dimer]-N6-carboxybiotinyl-L-lysine + ADP + H+ in the cytosol. biotin carboxylase, encoded by (P_lacustris_contig173_4562_1) or (P_lacustris_contig416_10231_1) or (P_lacustris_contig131_2229_1) or (P_lacustris_contig540_11833_1) or (P_lacustris_contig188_5169_1) or (P_lacustris_contig1968_5563_1) or (P_lacustris_contig6_12492_1) or (P_lacustris_contig1416_2901_1).
- acetyl-CoA + a [carboxyl-carrier protein dimer]-N6-carboxybiotinyl-L-lysine => a [biotin carboxyl-carrier-protein dimer]-N6-biotinyl-L-lysine + malonyl-CoA in the cytosol. RXN0-5055, encoded by (P_lacustris_contig540_11833_1) or (P_lacustris_contig416_10231_1) or (P_lacustris_contig23_6854_1) or (P_lacustris_contig24_7214_1) or (P_lacustris_contig131_2229_1) or (P_lacustris_contig2497_7483_1 and P_lacustris_contig2497_7484_1 and P_lacustris_contig1892_5228_1) or (P_lacustris_contig2497_7483_1 and P_lacustris_contig1892_5228_1) or (P_lacustris_contig2497_7484_1) or (P_lacustris_contig188_5169_1) or (P_lacustris_contig1416_2901_1) or (P_lacustris_contig1416_2900_1).

Subsystem: 3-hydroxypropanoate/4-hydroxybutanate cycle